Pathway: Glycine, serine and threonine metabolism - Kytococcus sedentarius
KEGG pathway kse00260
Organism: Kytococcus sedentarius (Prokaryotes > Bacteria > Actinomycetota > Kytococcus)
Projected from a reference pathway through KEGG orthologs, so not all of it need apply to this organism.
Class: Metabolism > Amino acid metabolism

Serine is derived from 3-phospho-D-glycerate, an intermediate of glycolysis, and glycine is derived from serine. Threonine is an essential amino acid, which animals cannot synthesize. In bacteria and plants, threonine is derived from aspartate.

## Threonine biosynthesis, aspartate => homoserine => threonine (module M00018, complete in this genome)
(1) L-Aspartate => 4-Phospho-L-aspartate. ATP + L-Aspartate <=> ADP + 4-Phospho-L-aspartate (R00480, EC 2.7.2.4). Catalysed by aspartate kinase: Ksed_19620, Ksed_25490.
(2) 4-Phospho-L-aspartate => L-Aspartate 4-semialdehyde. L-Aspartate 4-semialdehyde + Orthophosphate + NADP+ <=> 4-Phospho-L-aspartate + NADPH + H+ (R02291, EC 1.2.1.11). Catalysed by aspartate-semialdehyde dehydrogenase: Ksed_19630.
(3) L-Aspartate 4-semialdehyde <=> L-Homoserine. L-Homoserine + NAD+ <=> L-Aspartate 4-semialdehyde + NADH + H+ (R01773, EC 1.1.1.3). Catalysed by homoserine dehydrogenase: Ksed_14810. Alternatively: L-Homoserine + NADP+ <=> L-Aspartate 4-semialdehyde + NADPH + H+ (R01775, EC 1.1.1.3). Catalysed by homoserine dehydrogenase: Ksed_14810.
(4) L-Homoserine => O-Phospho-L-homoserine. ATP + L-Homoserine <=> ADP + O-Phospho-L-homoserine (R01771, EC 2.7.1.39). Catalysed by homoserine kinase: Ksed_14830.
(5) O-Phospho-L-homoserine => L-Threonine. O-Phospho-L-homoserine + H2O <=> L-Threonine + Orthophosphate (R01466, EC 4.2.3.1). Catalysed by threonine synthase: Ksed_14820.

## Ectoine biosynthesis, aspartate => ectoine (module M00033, complete in this genome)
(1) L-Aspartate => 4-Phospho-L-aspartate. Reaction R00480 (Ksed_19620, Ksed_25490), as in step 1 of module M00018.
(2) 4-Phospho-L-aspartate => L-Aspartate 4-semialdehyde. Reaction R02291 (Ksed_19630), as in step 2 of module M00018.
(3) L-Aspartate 4-semialdehyde => L-2,4-Diaminobutanoate. L-Glutamate + L-Aspartate 4-semialdehyde <=> 2-Oxoglutarate + L-2,4-Diaminobutanoate (R06977, EC 2.6.1.76). Catalysed by diaminobutyrate-2-oxoglutarate transaminase: Ksed_19650, Ksed_10990.
(4) L-2,4-Diaminobutanoate => N(gamma)-Acetyldiaminobutyrate. L-2,4-Diaminobutanoate + Acetyl-CoA <=> N(gamma)-Acetyldiaminobutyrate + CoA (R06978, EC 2.3.1.178). Catalysed by L-2,4-diaminobutyric acid acetyltransferase: Ksed_19640.
(5) N(gamma)-Acetyldiaminobutyrate => Ectoine. N(gamma)-Acetyldiaminobutyrate <=> H2O + Ectoine (R06979, EC 4.2.1.108). Catalysed by L-ectoine synthase: Ksed_19660.

## Glycine cleavage system (module M00621, complete in this genome)
(1) Glycine + Lipoylprotein <=> [Protein]-S8-aminomethyldihydrolipoyllysine + CO2 (R03425, EC 1.4.4.2). Catalysed by glycine cleavage system P protein (glycine dehydrogenase): Ksed_14930.
(2) [Protein]-S8-aminomethyldihydrolipoyllysine + Tetrahydrofolate <=> Dihydrolipoylprotein + 5,10-Methylenetetrahydrofolate + Ammonia (R04125, EC 2.1.2.10). Catalysed by glycine cleavage system T protein (aminomethyltransferase): Ksed_16310.
(3) Dihydrolipoylprotein => Lipoylprotein. Dihydrolipoylprotein + NAD+ <=> Lipoylprotein + NADH + H+ (R03815, EC 1.8.1.4). Catalysed by dihydrolipoyl dehydrogenase: Ksed_06120, Ksed_16340.
(4) From the substrate of step 2: Glycine + Tetrahydrofolate => Ammonia + 5,10-Methylenetetrahydrofolate. Glycine + Tetrahydrofolate + NAD+ <=> 5,10-Methylenetetrahydrofolate + Ammonia + CO2 + NADH + H+ (R01221, EC 1.4.1.27). Catalysed by glycine cleavage system P protein (glycine dehydrogenase): Ksed_14930; dihydrolipoyl dehydrogenase: Ksed_06120, Ksed_16340; glycine cleavage system T protein (aminomethyltransferase): Ksed_16310; glycine cleavage system H protein: Ksed_14980.

## Further reactions
- Glycine <=> L-Serine. 5,10-Methylenetetrahydrofolate + Glycine + H2O <=> Tetrahydrofolate + L-Serine (R00945, EC 2.1.2.1). Catalysed by glycine hydroxymethyltransferase: Ksed_18300.
- L-Serine => Pyruvate. L-Serine <=> Pyruvate + Ammonia (R00220, EC 4.3.1.17). Catalysed by L-serine dehydratase: Ksed_16840.
- Ectoine => 5-Hydroxyectoine. Ectoine + 2-Oxoglutarate + Oxygen <=> 5-Hydroxyectoine + Succinate + CO2 (R08050, EC 1.14.11.55). Catalysed by ectoine hydroxylase: Ksed_19670.
- Glycine <=> L-2-Amino-3-oxobutanoic acid. Acetyl-CoA + Glycine <=> CoA + L-2-Amino-3-oxobutanoic acid (R00371, EC 2.3.1.29). Catalysed by glycine C-acetyltransferase: Ksed_10060.
- L-Threonine => L-2-Amino-3-oxobutanoic acid. L-Threonine + NAD+ <=> L-2-Amino-3-oxobutanoic acid + NADH + H+ (R01465, EC 1.1.1.103). Catalysed by threonine 3-dehydrogenase: Ksed_10170.
- L-Serine => L-Tryptophan. L-Serine + Indoleglycerol phosphate <=> L-Tryptophan + D-Glyceraldehyde 3-phosphate + H2O (R02722, EC 4.2.1.20). Catalysed by tryptophan synthase alpha chain: Ksed_12900; tryptophan synthase beta chain: Ksed_12890.
- D-Glycerate => 2-Phospho-D-glycerate. D-Glycerate + ATP <=> 2-Phospho-D-glycerate + ADP (R08572, EC 2.7.1.165). Catalysed by glycerate 2-kinase: Ksed_14280.
- 2-Phospho-D-glycerate <=> 3-Phospho-D-glycerate (R01518, EC 5.4.2.11). Catalysed by 2,3-bisphosphoglycerate-dependent phosphoglycerate mutase: Ksed_03670.

## Compounds on the reference map, across all species
CO2; Ammonia; Pyruvate; Glycine; Glyoxylate; L-Aspartate; L-Serine; L-Tryptophan; L-Cysteine; Tetrahydrofolate; 2-Oxobutanoate; Choline; 5,10-Methylenetetrahydrofolate; Hydroxypyruvate; L-Threonine; 3-Phospho-D-glycerate; Sarcosine; D-Glycerate; L-Homoserine; Creatine; 5-Aminolevulinate; L-Aspartate 4-semialdehyde; Methylglyoxal; Betaine aldehyde; Guanidinoacetate; 2-Phospho-D-glycerate; Betaine; D-Serine; 1,3-Diaminopropane; O-Phospho-L-serine; N,N-Dimethylglycine; O-Phospho-L-homoserine; [Protein]-S8-aminomethyldihydrolipoyllysine; Aminoacetone; Lipoylprotein; L-Cystathionine; Phosphatidylserine; Dihydrolipoylprotein; 4-Phospho-L-aspartate; (R)-1-Aminopropan-2-ol; 3-Phosphonooxypyruvate; L-2,4-Diaminobutanoate; L-2-Amino-3-oxobutanoic acid; L-Allothreonine; Ectoine; N(gamma)-Acetyldiaminobutyrate; 5-Hydroxyectoine; N(alpha)-Acetyl-L-2,4-diaminobutyrate

## Modules complete in this genome
- Ectoine biosynthesis, aspartate => ectoine (M00033)
- Threonine biosynthesis, aspartate => homoserine => threonine (M00018)
- Glycine cleavage system (M00621)

## Related pathways
- Glycolysis / Gluconeogenesis; Citrate cycle (TCA cycle); Purine metabolism; Alanine, aspartate and glutamate metabolism; Cysteine and methionine metabolism; Valine, leucine and isoleucine biosynthesis; Lysine biosynthesis; Arginine and proline metabolism; Cyanoamino acid metabolism; D-Amino acid metabolism; Glycerophospholipid metabolism; Pyruvate metabolism; Glyoxylate and dicarboxylate metabolism; Propanoate metabolism; Methane metabolism; Porphyrin metabolism; Sulfur metabolism
